Purine biosynthesis in Salinibacter ruber M8

Genome GCF_000090405.2 (Other_Bacteria); 16 of 20 orthologous groups present.

- PurF, Glutamine phosphoribosylpyrophosphate amidotransferase (COG0034; EC 2.4.2.14): SRM_RS05755 (WP_043552092.1, 510 aa)
- PurD, Phosphoribosylamine-glycine ligase (COG0151; EC 6.3.4.13): SRM_RS10670 (WP_011404599.1, 430 aa)
- PurN, Folate-dependent phosphoribosylglycinamide formyltransferase (COG0299; EC 2.1.2.2): SRM_RS09475 (WP_043552368.1, 217 aa)
- PurL1, Phosphoribosylformylglycinamidine (FGAM) synthase, synthetase domain (COG0046; EC 6.3.5.3): SRM_RS14720 (WP_043552734.1, 754 aa)
- PurL2, Phosphoribosylformylglycinamidine (FGAM) synthase, glutamine amidotransferase domain (COG0047; EC 6.3.5.3): SRM_RS03515 (WP_013061044.1, 235 aa)
- PurS, Phosphoribosylformylglycinamidine (FGAM) synthase, PurS subunit (COG1828; EC 6.3.5.3): SRM_RS06100 (WP_011403723.1, 92 aa)
- PurM, Phosphoribosylaminoimidazole (AIR) synthetase (COG0150; EC 6.3.3.1): SRM_RS08640 (WP_013061969.1, 337 aa)
- PurK, Phosphoribosylaminoimidazole carboxylase (NCAIR synthetase) (COG0026; EC 6.3.4.18): SRM_RS09385 (WP_013062098.1, 379 aa)
- PurE, Phosphoribosylcarboxyaminoimidazole (NCAIR) mutase (COG0041; EC 5.4.99.18): SRM_RS09390 (WP_013062099.1, 170 aa)
- PurC, Phosphoribosylaminoimidazole-succinocarboxamide (SAICAR) synthase (COG0152; EC 6.3.2.6): SRM_RS08820 (WP_013062006.1, 324 aa)
- PurB, Adenylosuccinate lyase (COG0015; EC 4.3.2.2): SRM_RS02845 (WP_013060930.1, 432 aa)
- PurH, Phosphoribosylaminoimidazolecarboxamide formyltransferase (AICAR transformylase) (COG0138; EC 2.1.2.3): SRM_RS09480 (WP_013062115.1, 528 aa)
- PurA, Adenylosuccinate synthase (COG0104; EC 6.3.4.4): SRM_RS10490 (WP_013062255.1, 439 aa)
- GuaB, IMP dehydrogenase/GMP reductase (COG0516; EC 1.1.1.205): SRM_RS08725 (WP_013061990.1, 508 aa)
- GuaA1, GMP synthase, glutamine amidotransferase domain (COG0518; EC 6.3.5.2): SRM_RS05040 (WP_013061362.1, 284 aa), SRM_RS06160 (WP_013061563.1, 245 aa), SRM_RS11790 (WP_011404803.1, 526 aa)
- GuaA2, GMP synthase, PP-ATPase domain/subunit (COG0519; EC 6.3.5.2): SRM_RS11790 (WP_011404803.1, 526 aa)
Not found in this genome: PurT (COG0027), PurU (COG0788), PurP (COG1759), PurO (COG3363)
